Oxidative Phosphorylation in Salinivibrio costicola subsp costicola ATCC 33508 LMG 11651
Subsystem of EMBL GEMs Salinivibrio costicola subsp costicola ATCC 33508 LMG 11651, a genome-scale metabolic model of Salinivibrio costicola subsp costicola ATCC 33508 LMG 11651. It holds 12 reactions and 17 genes.
The model file names no subsystems; reactions are grouped by the subsystem or pathway that their identifiers have in BiGG, VMH, KEGG or MetaCyc, so a group may be only a fragment of its pathway.

- 2 H+ [cytosol] + 0.5 O2 [cytosol] + Ubiquinol-8 [cytosol] => H2O [cytosol] + Ubiquinone-8 [cytosol] + 2 H+ [periplasm]. Cytochrome oxidase bd (ubiquinol-8: 2 protons) (periplasm), encoded by WP_021022511.1 and WP_021022512.1.
- Ubiquinone-8 [cytosol] + D-Glucose [periplasm] + H2O [periplasm] => Ubiquinol-8 [cytosol] + D-Gluconate [periplasm] + H+ [periplasm]. Glucose dehydrogenase (ubiquinone-8 as acceptor) (periplasm), encoded by WP_025744349.1.
- D-Lactate + Ubiquinone-8 => Pyruvate + Ubiquinol-8 in the cytosol. D-lactate dehydrogenase, encoded by WP_021023189.1.
- H+ + NADH + Ubiquinone-8 => NAD+ + Ubiquinol-8 in the cytosol. NADH dehydrogenase (ubiquinone-8 ), encoded by WP_025744806.1.
- 2-Demethylmenaquinone 8 + H+ + NADH => 2-Demethylmenaquinol 8 + NAD+ in the cytosol. NADH dehydrogenase (demethylmenaquinone-8 & 0 protons), encoded by WP_025744806.1.
- H+ + NADPH + Ubiquinone => NADP+ + Ubiquinol in the cytosol. QRr, encoded by WP_021022073.1.
- H+ + NADPH + Oxidized thioredoxin => NADP+ + Reduced thioredoxin in the cytosol. Thioredoxin reductase (NADPH) (EC 1.8.1.9), encoded by WP_021022421.1 or WP_021024404.1 or (WP_021022211.1 and WP_021022421.1) or (WP_021022421.1 and WP_021024404.1).
- 0.5 O2 + 2 Ferrocytochrome c C42H53FeN8O6S2 => H2O + 2 Ferricytochrome c in the cytosol. CYO1b, encoded by WP_021023207.1 and WP_021023208.1 and WP_021023209.1 and WP_021023210.1.
- 2 H+ [cytosol] + Ubiquinol-8 [cytosol] + 2 Ferricytochrome c [cytosol] => Ubiquinone-8 [cytosol] + 2 H+ [periplasm] + 2 Ferrocytochrome c C42H53FeN8O6S2 [cytosol]. CYO1 KT, encoded by WP_021022654.1 and WP_021022655.1 and WP_021022656.1.
- H+ + Menaquinone 8 + NADH => Menaquinol 8 + NAD+ in the cytosol. NADH dehydrogenase (menaquinone-8 & 0 protons), encoded by WP_025744464.1 or WP_025744806.1.
- 2 H+ [cytosol] + Menaquinol 8 [cytosol] + Nitrate [cytosol] => H2O [cytosol] + Menaquinone 8 [cytosol] + Nitrite [cytosol] + 2 H+ [extracellular space]. Nitrate reductase (Menaquinol-8), no gene assigned.
- H+ + Menaquinone 8 + NADPH => Menaquinol 8 + NADP+ in the cytosol. NADPH Quinone Reductase (Menaquinone-8), encoded by WP_025744464.1.

Genes: WP_021023207.1, WP_021023208.1, WP_021023209.1, WP_021023210.1, WP_021022654.1, WP_021022655.1, WP_021022656.1, WP_021022511.1, WP_021022512.1, WP_025744349.1, WP_021023189.1, WP_025744464.1, WP_025744806.1, WP_021022073.1, WP_021022421.1, WP_021024404.1, WP_021022211.1